(S)-3-hydroxy-3-methylglutaryl-CoA degradation in Marinobacter subterrani

Class: Metabolic intermediate metabolism. Proteins placed by automatic annotation (unreviewed entries).

Sub-pathway: acetoacetate from (S)-3-hydroxy-3-methylglutaryl-CoA
Step 1 of 1: hydroxymethylglutaryl-CoA lyase (EC 4.1.3.4). Genes: Msub_11735 (A0A0J7JBL6)
  (3S)-3-hydroxy-3-methylglutaryl-CoA = acetoacetate + acetyl-CoA [RHEA:24404]
